Hematopoietic cell lineage - Dipodomys spectabilis (banner-tailed kangaroo rat)
KEGG pathway dsp04640
Organism: Dipodomys spectabilis (banner-tailed kangaroo rat) (Eukaryotes > Animals > Mammals > Rodents)
Genes are placed on KEGG's reference pathway by orthology. The organism may not use every step.
Class: Organismal Systems > Immune system

## Genes
- Dntt (122115853): DNA nucleotidylexotransferase [K00977; EC 2.7.7.31]
- Cd38 (122104097): ADP-ribosyl cyclase/cyclic ADP-ribose hydrolase 1 [K01242; EC 3.2.2.6, 2.4.99.20]
- Mme (122112611): neprilysin isoform X1 [K01389; EC 3.4.24.11]
- Tnf (122111281): tumor necrosis factor isoform X1 [K03156]
- Cd55 (122109483): complement decay-accelerating factor [K04006]
- Cd59 (122117804): CD59 glycoprotein [K04008]
- 122109129: complement receptor type 1-like [K04011]
- Cr2 (122109126): complement receptor type 2 isoform X1 [K04012]
- Il1a (122100603): interleukin-1 alpha [K04383]
- Il1r1 (122121295): interleukin-1 receptor type 1 [K04386]
- Il1r2 (122121279): interleukin-1 receptor type 2 isoform X1 [K04387]
- Cd14 (122118142): monocyte differentiation antigen CD14 [K04391]
- Il1b (122100606): interleukin-1 beta [K04519]
- Il3 (122115398): interleukin-3 [K04736]
- Il6r (122109388): interleukin-6 receptor subunit alpha [K05055]
- Il11ra (122121230): interleukin 11 receptor alpha [K05056]
- Csf3r (122111398): granulocyte colony-stimulating factor receptor isoform X1 [K05061]
- 122106852: granulocyte-macrophage colony-stimulating factor receptor subunit alpha-like [K05066]
- Il5ra (122108194): interleukin-5 receptor subunit alpha [K05067]
- Il2ra (122113142): interleukin-2 receptor subunit alpha [K05068]
- Il4r (122096205): interleukin-4 receptor subunit alpha [K05071]
- Il7r (122116962): interleukin-7 receptor subunit alpha [K05072]
- Il9r (122097896): interleukin-9 receptor [K05073]
- Epor (122119735): erythropoietin receptor [K05079]
- Csf1r (122118243): macrophage colony-stimulating factor 1 receptor [K05090; EC 2.7.10.1]
- Kit (122106872): mast/stem cell growth factor receptor Kit isoform X1 [K05091; EC 2.7.10.1]
- Flt3 (122112631): receptor-type tyrosine-protein kinase FLT3 [K05092; EC 2.7.10.1]
- 122112101: interleukin 6 [K05405]
- 122112102: interleukin 6 [K05405]
- 122112217: interleukin 6 [K05405]
- Il11 (122110626): interleukin 11 [K05417]
- Csf3 (122103508): granulocyte colony-stimulating factor isoform X1 [K05423]
- Csf2 (122115489): granulocyte-macrophage colony-stimulating factor [K05427]
- Il5 (122115486): interleukin-5 [K05428]
- Il4 (122115397): interleukin-4 [K05430]
- Il7 (122108695): interleukin-7 isoform X1 [K05431]
- Epo (122113662): erythropoietin [K05437]
- Csf1 (122109178): macrophage colony-stimulating factor 1 isoform X1 [K05453]
- Flt3lg (122125712): fms-related tyrosine kinase 3 ligand isoform X1 [K05454]
- Kitlg (122119178): kit ligand isoform X1 [K05461]
- Cd44 (122117663): CD44 antigen isoform X1 [K06256]
- Cd36 (122111825): platelet glycoprotein 4 [K06259]
- Gp5 (122099189): platelet glycoprotein V [K06260]
- Gp1ba (122108616): platelet glycoprotein Ib alpha chain [K06261]
- Gp1bb (122095982): platelet glycoprotein Ib beta chain [K06262]
- Gp9 (122099848): platelet glycoprotein IX [K06263]
- 122109224: T-cell surface glycoprotein CD1c3-like [K06448]
- 122109242: T-cell surface glycoprotein CD1c3-like [K06448]
- 122109351: T-cell surface glycoprotein CD1b-like [K06448]
- 122109353: T-cell surface glycoprotein CD1c-like isoform X1 [K06448]
- 122109354: T-cell surface glycoprotein CD1b-like isoform X1 [K06448]
- 122109356: T-cell surface glycoprotein CD1b-like [K06448]
- 122109391: T-cell surface glycoprotein CD1e, membrane-associated-like isoform X1 [K06448]
- 122109392: T-cell surface glycoprotein CD1b-like isoform X1 [K06448]
- 122109393: T-cell surface glycoprotein CD1c-like isoform X1 [K06448]
- 122109497: T-cell surface glycoprotein CD1b-like [K06448]
- 122109634: T-cell surface glycoprotein CD1b-like [K06448]
- 122109635: T-cell surface glycoprotein CD1b-like isoform X1 [K06448]
- 122109636: T-cell surface glycoprotein CD1c-like isoform X1 [K06448]
- 122109732: T-cell surface glycoprotein CD1b-like isoform X1 [K06448]
- 122109733: T-cell surface glycoprotein CD1b-like [K06448]
- 122109736: antigen-presenting glycoprotein CD1d-like isoform X1 [K06448]
- Cd2 (122118301): T-cell surface antigen CD2 isoform X1 [K06449]
- Cd3d (122110306): T-cell surface glycoprotein CD3 delta chain [K06450]
- Cd3e (122110413): T-cell surface glycoprotein CD3 epsilon chain [K06451]
- Cd3g (122110305): T-cell surface glycoprotein CD3 gamma chain [K06452]
- Cd4 (122101946): T-cell surface glycoprotein CD4 [K06454]
- Cd5 (122105392): T-cell surface glycoprotein CD5 [K06455]
- Cd8a (122116910): T-cell surface glycoprotein CD8 alpha chain isoform X1 [K06458]
- Cd8b (122116885): T-cell surface glycoprotein CD8 beta chain [K06459]
- Cd9 (122102542): CD9 antigen [K06460]
- 122096284: integrin alpha-M-like [K06461]
- Cd19 (122096300): B-lymphocyte antigen CD19 isoform X1 [K06465]
- Ms4a1 (122105171): B-lymphocyte antigen CD20 isoform X1 [K06466]
- Cd22 (122097468): B-cell receptor CD22 isoform X1 [K06467]
- Fcer2 (122119683): low affinity immunoglobulin epsilon Fc receptor [K06468]
- Cd24 (122128225): LOW QUALITY PROTEIN: signal transducer CD24 [K06469]
- 122125565: myeloid cell surface antigen CD33-like [K06473]
- Cd34 (122109688): hematopoietic progenitor cell antigen CD34 isoform X1 [K06474]
- Cd37 (122125809): leukocyte antigen CD37 isoform X1 [K06475]
- Itga2b (122100605): integrin alpha-IIb isoform X1 [K06476]
- Itga1 (122116967): integrin alpha-1 isoform X1 [K06480]
- Itga2 (122116951): integrin alpha-2 [K06481]
- Itga3 (122103268): integrin alpha-3 [K06482]
- Itga4 (122114964): integrin alpha-4 [K06483]
- Itga5 (122124347): integrin alpha-5 [K06484]
- Itga6 (122120069): integrin alpha-6 isoform X1 [K06485]
- Itgb3 (122103395): integrin beta-3 [K06493]
- Fcgr1a (122109729): high affinity immunoglobulin gamma Fc receptor I isoform X1 [K06498]
- Tfrc (122096941): transferrin receptor protein 1 isoform X1 [K06503]
- Gypa (122127157): glycophorin-A [K06575]
- 122111099: HLA class II histocompatibility antigen, DP alpha 1 chain [K06752]
- 122111100: HLA class II histocompatibility antigen, DO alpha chain [K06752]
- 122111152: HLA class II histocompatibility antigen, DO beta chain-like [K06752]
- 122111153: HLA class II histocompatibility antigen, DR beta 4 chain-like [K06752]
- 122111154: H-2 class II histocompatibility antigen, E-S beta chain-like [K06752]
- 122111155: HLA class II histocompatibility antigen, DR beta 4 chain-like [K06752]
- 122111156: HLA class II histocompatibility antigen, DR alpha chain [K06752]
- 122111157: DLA class II histocompatibility antigen, DR-1 beta chain-like [K06752]
- 122111160: HLA class II histocompatibility antigen, DP beta 1 chain-like [K06752]
- 122111352: HLA class II histocompatibility antigen, DM beta chain [K06752]
- 122111353: HLA class II histocompatibility antigen, DM alpha chain [K06752]
- Thpo (122098733): thrombopoietin [K06854]
- Anpep (122099993): aminopeptidase N [K11140; EC 3.4.11.2]
